Methionine biosynthesis in Marinimicrobium C6131

Genome GCF_026153455.1 (Gammaproteobacteria); 8 of 10 orthologous groups present.

- ThrA, Homoserine dehydrogenase (COG0460; EC 1.1.1.3): OOT55_RS03730 (WP_265367811.1, 435 aa)
  (1) L-homoserine + NAD(+) = L-aspartate 4-semialdehyde + NADH + H(+). (2) L-homoserine + NADP(+) = L-aspartate 4-semialdehyde + NADPH + H(+)
- MetC, Cystathionine gamma-synthase (COG0626; EC 2.5.1.48): OOT55_RS06100 (WP_265368240.1, 395 aa), OOT55_RS10755 (WP_265365873.1, 396 aa)
  O-succinyl-L-homoserine + L-cysteine = L,L-cystathionine + succinate + H(+)
- MET2, Homoserine O-acetyltransferase (COG2021; EC 2.3.1.31): OOT55_RS11875 (WP_265366083.1, 389 aa)
  L-homoserine + acetyl-CoA = O-acetyl-L-homoserine + CoA
- MET17, O-acetylhomoserine sulfhydrylase (COG2873; EC 2.5.1.49): OOT55_RS10510 (WP_265365830.1, 425 aa)
  O-acetyl-L-homoserine + methanethiol = L-methionine + acetate + H(+)
- MetE, Methionine synthase II (cobalamin-independent) (COG0620; EC 2.1.1.14): OOT55_RS02195 (WP_265367530.1, 794 aa)
  5-methyltetrahydropteroyltri-L-glutamate + L-homocysteine = tetrahydropteroyltri-L-glutamate + L-methionine
- MetH1, Methionine synthase I (cobalamin-dependent), methyltransferase domain (COG0646; EC 2.1.1.13): OOT55_RS04250 (WP_265367903.1, 1238 aa)
  (6S)-5-methyl-5,6,7,8-tetrahydrofolate + L-homocysteine = (6S)-5,6,7,8-tetrahydrofolate + L-methionine
- MetH2, Methionine synthase I, cobalamin-binding domain (COG1410; EC 2.1.1.13): OOT55_RS04250 (WP_265367903.1, 1238 aa)
  (6S)-5-methyl-5,6,7,8-tetrahydrofolate + L-homocysteine = (6S)-5,6,7,8-tetrahydrofolate + L-methionine
- MetK, S-adenosylmethionine synthetase (COG0192; EC 2.5.1.6): OOT55_RS12140 (WP_265366135.1, 386 aa)
  L-methionine + ATP + H2O = S-adenosyl-L-methionine + phosphate + diphosphate
Not found in this genome: MetA (COG1897), MetK2 (COG1812)
